Organism: Haloarcula taiwanensis. Proteins placed by automatic annotation (unreviewed entries).

Sub-pathway: menaquinol from 1,4-dihydroxy-2-naphthoate
Step 1 of 2: 1,4-dihydroxy-2-naphthoate polyprenyltransferase (EC 2.5.1.74). Genes: menA (BVU17_07215, A0A2H4ZXV6)
  an all-trans-polyprenyl diphosphate + 1,4-dihydroxy-2-naphthoate + H(+) = a 2-demethylmenaquinol + CO2 + diphosphate [RHEA:26478]

Not placed at a step:
Member: o-succinylbenzoate synthase (EC 4.2.1.113). Genes: menC (BVU17_07210, A0A2H4ZY04)
  (1R,6R)-6-hydroxy-2-succinyl-cyclohexa-2,4-diene-1-carboxylate = 2-succinylbenzoate + H2O [RHEA:10196]
Member: 2-succinyl-5-enolpyruvyl-6-hydroxy-3-cyclohexene-1-carboxylic-acid synthase (EC 2.2.1.9). Genes: menD (BVU17_07175, A0A2H4ZXW2)
  isochorismate + 2-oxoglutarate + H(+) = 5-enolpyruvoyl-6-hydroxy-2-succinyl-cyclohex-3-ene-1-carboxylate + CO2 [RHEA:25593]
Member: 1,4-dihydroxy-2-naphthoyl-CoA synthase (EC 4.1.3.36). Genes: menB (BVU17_07190, A0A2H4ZXV9)
  2-succinylbenzoyl-CoA + H(+) = 1,4-dihydroxy-2-naphthoyl-CoA + H2O [RHEA:26562]

Pathway: menaquinone biosynthesis (quinol/quinone metabolism) in Haloarcula taiwanensis.
